Flp/Tad pili in Frigidibacter mobilis cai42

Genome GCF_001620265.1 (Alphaproteobacteria); 9 of 12 orthologous groups present.

- CpaA, Flp/Tad pilus assembly peptidase CpaA/TadV (COG4960): AKL17_RS16675 (WP_066815358.1, 175 aa)
- CpaB, Flp/Tad pilus assembly protein CpaB/RcpC (COG3745): AKL17_RS16630 (WP_066815350.1, 279 aa)
- CpaC, Flp/Tad pilus assembly secretin CpaC/RcpA (COG4964): AKL17_RS16635 (WP_236937839.1, 435 aa)
- CpaE, Flp/Tad pilus assembly ATPase CpaE/TadZ, contains N-terminal REC/TadZ_N domain (COG4963): AKL17_RS16645 (WP_066815353.1, 420 aa)
- CpaF, Flp/Tad pilus assembly ATPase CpaF/TadA (COG4962): AKL17_RS02285 (WP_066809373.1, 331 aa), AKL17_RS16650 (WP_066815354.1, 485 aa), AKL17_RS17270 (WP_066815607.1, 331 aa), AKL17_RS20625 (WP_066817172.1, 332 aa), AKL17_RS22520 (WP_066818912.1, 344 aa)
- TadB, Flp/Tad pilus assembly platform protein TadB (COG4965): AKL17_RS16655 (WP_066815355.1, 322 aa)
- TadC, Flp/Tad pilus assembly platform protein TadC (COG2064): AKL17_RS16660 (WP_066815356.1, 329 aa)
- TadD, Flp/Tad pilus assembly pilotin TadD, contains TPR repeats (COG5010): AKL17_RS16665 (WP_066815357.1, 193 aa), AKL17_RS16670 (WP_066818651.1, 285 aa)
- TadE, Flp/Tad pilus assembly protein TadE/TadG (TadG includes C-terminal von Willebrand factor A (vWFA) domain) (COG4961): AKL17_RS12965 (WP_066814044.1, 192 aa)
Not found in this genome: Flp (COG3847), RcpB (COG6008), TadF (COG6007)
